A KEGG organism pathway
Organism: Maribellus comscasis (Prokaryotes > Bacteria > Bacteroidota > Maribellus)
The steps and any description are KEGG's general ones. This genome's genes are matched to them by orthology.

[Reaction sequence 1]
1) Sulfate <=> Adenylyl sulfate. ATP + Sulfate <=> Diphosphate + Adenylyl sulfate (R00529, EC 2.7.7.4). Catalysed by bifunctional enzyme CysN/CysC: cysN (GM418_23720), cysN (GM418_20955); sulfate adenylyltransferase subunit 2: cysD (GM418_23715), cysD (GM418_20960).
2) Adenylyl sulfate => 3'-Phosphoadenylyl sulfate. ATP + Adenylyl sulfate <=> ADP + 3'-Phosphoadenylyl sulfate (R00509, EC 2.7.1.25). Catalysed by adenylylsulfate kinase: cysC (GM418_23705), cysC (GM418_00850); bifunctional enzyme CysN/CysC: cysN.
3) 3'-Phosphoadenylyl sulfate => Sulfite. Thioredoxin + 3'-Phosphoadenylyl sulfate <=> Thioredoxin disulfide + Sulfite + Adenosine 3',5'-bisphosphate (R02021, EC 1.8.4.8). Catalysed by phosphoadenosine phosphosulfate reductase: GM418_27720.
4) Sulfite <=> Hydrogen sulfide. Hydrogen sulfide + 3 NADP+ + 3 H2O <=> Sulfite + 3 NADPH + 3 H+ (R00858, EC 1.8.1.2). Catalysed by sulfite reductase (NADPH) flavoprotein alpha-component: GM418_11595, GM418_18830; sulfite reductase (NADPH) hemoprotein beta-component: cysI (GM418_18835).

[Reaction sequence 2]
1) L-Serine => O-Acetyl-L-serine. L-Serine + Acetyl-CoA <=> O-Acetyl-L-serine + CoA (R00586, EC 2.3.1.30). Catalysed by serine O-acetyltransferase: GM418_24690.
2) O-Acetyl-L-serine + Hydrogen sulfide => L-Cysteine. O-Acetyl-L-serine + Hydrogen sulfide <=> L-Cysteine + Acetate (R00897, EC 2.5.1.47). Catalysed by cysteine synthase: cysK (GM418_17205).

[Further reactions]
Thiosulfate => Tetrathionate. 2 Thiosulfate + Decylubiquinone <=> Tetrathionate + Decylubiquinol (R07177, EC 1.8.5.2). Catalysed by thiosulfate dehydrogenase (quinone): GM418_05735; thiosulfate dehydrogenase (quinone) large subunit: GM418_27075, GM418_02115.
3'-Phosphoadenylyl sulfate => Adenylyl sulfate. 3'-Phosphoadenylyl sulfate + H2O <=> Adenylyl sulfate + Orthophosphate (R00508, EC 3.1.3.7). Catalysed by 3'(2'), 5'-bisphosphate nucleotidase: cysQ (GM418_00845), GM418_11895; bifunctional oligoribonuclease and PAP phosphatase NrnA: GM418_25710.
Hydrogen sulfide => Polysulfide. n Hydrogen sulfide + n Quinone <=> Polysulfide + n Hydroquinone (R10152, EC 1.8.5.4). Catalysed by sulfide:quinone oxidoreductase: GM418_00855, GM418_06280.
Methanethiol => Dimethyl sulfide. S-Adenosyl-L-methionine + Methanethiol <=> S-Adenosyl-L-homocysteine + Dimethyl sulfide (R11546, EC 2.1.1.334). Catalysed by methanethiol S-methyltransferase: GM418_19870.
Thiosulfate <=> Hydrogen sulfide + Sulfite. Thiosulfate + Menaquinol <=> Sulfite + Hydrogen sulfide + Menaquinone (R10149, EC 1.8.5.5). Catalysed by thiosulfate reductase / polysulfide reductase chain A: GM418_06250.
L-Homoserine => O-Succinyl-L-homoserine. Succinyl-CoA + L-Homoserine <=> CoA + O-Succinyl-L-homoserine (R01777, EC 2.3.1.46). Catalysed by homoserine O-succinyltransferase/O-acetyltransferase: metA (GM418_27940).

Name of this pathway: Sulfur metabolism - Maribellus comscasis
KEGG pathway mcos00920
Class: Metabolism > Energy metabolism

[Modules complete in this genome]
Cysteine biosynthesis, serine => cysteine (M00021)
Assimilatory sulfate reduction, sulfate => H2S (M00176)
